Organism: Populus trichocarpa
Source: MapMan bin assignment (PLAZA 5.0)

Genes assigned to this bin (3):
- LOC7487086 (uncharacterized LOC7487086)
- LOC18107404 (uncharacterized LOC18107404)
- LOC7468369 (uncharacterized LOC7468369)

MapMan bin: Protein biosynthesis > translation initiation > Pre-Initiation Complex (PIC) module > eIF2 Met-tRNA binding factor activity > eIF2-GDP recycling complex (eIF2B) > component eIF2B-delta
Identifier: 17.4.1.2.3.4
Parent bin: Protein biosynthesis > translation initiation > Pre-Initiation Complex (PIC) module > eIF2 Met-tRNA binding factor activity > eIF2-GDP recycling complex (eIF2B)
